Novobiocin biosynthesis - Xanthomonas phaseoli
KEGG pathway xph00401
Organism: Xanthomonas phaseoli (Prokaryotes > Bacteria > other Gammaproteobacteria > Xanthomonas)
Genes are placed on KEGG's reference pathway by orthology. The organism may not use every step.
Class: Metabolism > Biosynthesis of other secondary metabolites

## Reactions
* L-Tyrosine <=> 3-(4-Hydroxyphenyl)pyruvate. L-Tyrosine + 2-Oxoglutarate <=> 3-(4-Hydroxyphenyl)pyruvate + L-Glutamate (R00734, EC 2.6.1.57, 2.6.1.9). Catalysed by histidinol-phosphate aminotransferase: XppCFBP6546P_17085 (XppCFBP6546_17085), XppCFBP6546P_18430 (XppCFBP6546_18430), XppCFBP6546P_19950 (XppCFBP6546_19950); aromatic-amino-acid transaminase: XppCFBP6546P_11295 (XppCFBP6546_11295).
* Prephenate => 3-(4-Hydroxyphenyl)pyruvate. Prephenate + NAD+ <=> 3-(4-Hydroxyphenyl)pyruvate + CO2 + NADH + H+ (R01728, EC 1.3.1.12). Catalysed by prephenate dehydrogenase: XppCFBP6546P_03810 (XppCFBP6546_03810).

## Compounds on the reference map, across all species
L-Tyrosine; L-Proline; Prephenate; 3-(4-Hydroxyphenyl)pyruvate; Coumermycin A1; Novobiocin; Clorobiocin; 3-Dimethylallyl-4-hydroxyphenylpyruvate; 3-Dimethylallyl-4-hydroxymandelic acid; 3-Dimethylallyl-4-hydroxybenzoate; 3-Dimethylallyl-4-hydroxybenzaldehyde; 3-Dimethylallyl-beta-hydroxy-L-tyrosyl-[pcp]; L-Tyrosyl-[pcp]; beta-Hydroxy-L-tyrosyl-[pcp]; beta-Keto-L-tyrosyl-[pcp]; 2-Hydroxy-beta-keto-L-tyrosyl-[pcp]; 3-Amino-4,7-dihydroxycoumarin; 3-Amino-4,7-dihydroxy-8-chlorocoumarin; L-Prolyl-[pcp]; Chlorobiocic acid; Novclobiocin 105; Novclobiocin 104; Novobiocic acid; Demethyldecarbamoylnovobiocin; Decarbamoylnovobiocin; 3-Methylpyrrole-2,4-dicarboxylic acid; Coumermic acid; Coumermycin D; dTDP-5-dimethyl-L-lyxose; Pyrrole-2-carbonyl-[pcp]; 8-Demethylnovobiocic acid; 5-[[(4,7-Dihydroxy-2-oxo-2H-1-benzopyran-3-yl)amino]carbonyl]-4-methyl-1H-pyrrole-3-carboxylate

## Related pathways
* Arginine and proline metabolism; Phenylalanine, tyrosine and tryptophan biosynthesis; Polyketide sugar unit biosynthesis
